A KEGG organism pathway
Organism: Fervidobacterium thailandense (Prokaryotes > Bacteria > Thermotogota > Fervidobacterium)
Derived from the reference map by orthology, which does not show that the pathway is active here.
Only part of this genome's gene assignments is listed here.

[Reactions]
GDP-mannose => GDP-4-dehydro-6-deoxy-D-mannose. GDP-mannose <=> GDP-4-dehydro-6-deoxy-D-mannose + H2O (R00888, EC 4.2.1.47). Catalysed by GDPmannose 4,6-dehydratase: gmd (U0O82_04305).
D-Fructose 6-phosphate => D-Fructose 1,6-bisphosphate. ATP + D-Fructose 6-phosphate <=> ADP + D-Fructose 1,6-bisphosphate (R00756, EC 2.7.1.11). Catalysed by 6-phosphofructokinase 1: pfkA (U0O82_05890); 6-phosphofructokinase 2: U0O82_03565.
D-Fructose 1,6-bisphosphate => D-Fructose 6-phosphate. D-Fructose 1,6-bisphosphate + H2O <=> D-Fructose 6-phosphate + Orthophosphate (R00762, EC 3.1.3.11). Catalysed by fructose-1,6-bisphosphatase II: glpX (U0O82_01605).
D-Fructose 1,6-bisphosphate <=> D-Glyceraldehyde 3-phosphate. D-Fructose 1,6-bisphosphate <=> Glycerone phosphate + D-Glyceraldehyde 3-phosphate (R01068, EC 4.1.2.13). Catalysed by fructose-bisphosphate aldolase, class II: fba (U0O82_08135).
D-Glyceraldehyde 3-phosphate <=> Glycerone phosphate (R01015, EC 5.3.1.1). Catalysed by triosephosphate isomerase (TIM): tpiA (U0O82_00585).
D-Fructose 1-phosphate <=> Glycerone phosphate + D-Glyceraldehyde (R02568, EC 4.1.2.13). Catalysed by fructose-bisphosphate aldolase, class II: fba.
D-Fructose 1-phosphate => D-Fructose 1,6-bisphosphate. ATP + D-Fructose 1-phosphate <=> ADP + D-Fructose 1,6-bisphosphate (R13203, EC 2.7.1.56). Catalysed by 1-phosphofructokinase: U0O82_05595.
D-Fructose => D-Fructose 1-phosphate. Protein N(pi)-phospho-L-histidine + D-Fructose <=> Protein histidine + D-Fructose 1-phosphate (R03232, EC 2.7.1.202). Catalysed by fructose PTS system EIIA component: U0O82_06405.
D-Allose 6-phosphate <=> D-Allulose 6-phosphate (R09030, EC 5.3.1.6). Catalysed by ribose 5-phosphate isomerase B: rpiB (U0O82_06735).

This pathway is Fructose and mannose metabolism - Fervidobacterium thailandense.
KEGG pathway fthl00051
Class: Metabolism > Carbohydrate metabolism
